Pyrimidine metabolism - Billgrantia diversa
KEGG pathway hamc00240
Organism: Billgrantia diversa (Prokaryotes > Bacteria > other Gammaproteobacteria > Billgrantia)
Projected from a reference pathway through KEGG orthologs, so not all of it need apply to this organism.
Class: Metabolism > Nucleotide metabolism

[Pyrimidine deoxyribonucleotide biosynthesis, UDP => dTTP (module M00938, complete in this genome)]
1) UDP => dUDP. dUDP + Thioredoxin disulfide + H2O <=> Thioredoxin + UDP (R02018, EC 1.17.4.1). Catalysed by ribonucleoside-diphosphate reductase alpha chain: HNO52_00720, HNO52_17830; ribonucleoside-diphosphate reductase beta chain: HNO52_17835.
2) dUDP <=> dUTP. ATP + dUDP <=> ADP + dUTP (R02331, EC 2.7.4.6). Catalysed by nucleoside-diphosphate kinase: ndk (HNO52_17525).
3) dUTP => dUMP. dUTP + H2O <=> dUMP + Diphosphate (R02100, EC 3.6.1.23). Catalysed by dUTP diphosphatase: dut (HNO52_02440).
4) dUMP => dTMP. dUMP + 5,10-Methylenetetrahydrofolate <=> Dihydrofolate + dTMP (R02101, EC 2.1.1.45). Catalysed by thymidylate synthase: HNO52_14970.
5) dTMP => dTDP. ATP + dTMP <=> ADP + dTDP (R02094, EC 2.7.4.9). Catalysed by dTMP kinase: HNO52_07840.
6) dTDP <=> dTTP. ATP + dTDP <=> ADP + dTTP (R02093, EC 2.7.4.6). Catalysed by nucleoside-diphosphate kinase: ndk.

[Pyrimidine ribonucleotide biosynthesis, UMP => UDP/UTP,CDP/CTP (module M00052, complete in this genome)]
1) UMP <=> UDP. ATP + UMP <=> ADP + UDP (R00158, EC 2.7.4.22). Catalysed by uridylate kinase: pyrH (HNO52_02585).
2) UDP <=> UTP. ATP + UDP <=> ADP + UTP (R00156, EC 2.7.4.6). Catalysed by nucleoside-diphosphate kinase: ndk.
3) UTP => CTP. ATP + UTP + Ammonia <=> ADP + Orthophosphate + CTP (R00571, EC 6.3.4.2). Catalysed by CTP synthase: HNO52_02850. Alternatively: ATP + UTP + L-Glutamine + H2O <=> ADP + Orthophosphate + CTP + L-Glutamate (R00573, EC 6.3.4.2). Catalysed by CTP synthase: HNO52_02850.
4) CTP <=> CDP. ATP + CDP <=> ADP + CTP (R00570, EC 2.7.4.6). Catalysed by nucleoside-diphosphate kinase: ndk.

[Deoxyribonucleotide biosynthesis, ADP/GDP/CDP/UDP => dATP/dGTP/dCTP/dUTP (module M00053, complete in this genome)]
1) ADP => dADP. dADP + Thioredoxin disulfide + H2O <=> Thioredoxin + ADP (R02017, EC 1.17.4.1). Catalysed by ribonucleoside-diphosphate reductase alpha chain: HNO52_00720, HNO52_17830; ribonucleoside-diphosphate reductase beta chain: HNO52_17835.
2) dADP => dATP. ATP + dADP <=> ADP + dATP (R01137, EC 2.7.4.6). Catalysed by nucleoside-diphosphate kinase: ndk.
3) New starting compound: GDP => dGDP. dGDP + Thioredoxin disulfide + H2O <=> GDP + Thioredoxin (R02019, EC 1.17.4.1). Catalysed by ribonucleoside-diphosphate reductase alpha chain: HNO52_00720, HNO52_17830; ribonucleoside-diphosphate reductase beta chain: HNO52_17835.
4) dGDP => dGTP. ATP + dGDP <=> ADP + dGTP (R01857, EC 2.7.4.6). Catalysed by nucleoside-diphosphate kinase: ndk.
5) New starting compound: CDP => dCDP. dCDP + Thioredoxin disulfide + H2O <=> Thioredoxin + CDP (R02024, EC 1.17.4.1). Catalysed by ribonucleoside-diphosphate reductase alpha chain: HNO52_00720, HNO52_17830; ribonucleoside-diphosphate reductase beta chain: HNO52_17835.
6) dCDP <=> dCTP. ATP + dCDP <=> ADP + dCTP (R02326, EC 2.7.4.6). Catalysed by nucleoside-diphosphate kinase: ndk.
7) New starting compound: UDP => dUDP. Reaction R02018 (HNO52_00720, HNO52_17830, HNO52_17835), as in step 1 of module M00938.
8) dUDP <=> dUTP. Reaction R02331 (ndk), as in step 2 of module M00938.

[De novo pyrimidine biosynthesis, glutamine (+ PRPP) => UMP (module M00051, partly present)]
1) L-Glutamine => Carbamoyl phosphate. 2 ATP + L-Glutamine + HCO3- + H2O <=> 2 ADP + Orthophosphate + L-Glutamate + Carbamoyl phosphate (R00575, EC 6.3.5.5). Catalysed by carbamoyl-phosphate synthase large subunit: HNO52_12750, carB (HNO52_19665); carbamoyl-phosphate synthase small subunit: carA (HNO52_19670).
2) Carbamoyl phosphate => N-Carbamoyl-L-aspartate. Carbamoyl phosphate + L-Aspartate <=> Orthophosphate + N-Carbamoyl-L-aspartate (R01397, EC 2.1.3.2). Catalysed by aspartate carbamoyltransferase catalytic subunit: pyrB (HNO52_00265).
3) N-Carbamoyl-L-aspartate <=> (S)-Dihydroorotate. (S)-Dihydroorotate + H2O <=> N-Carbamoyl-L-aspartate (R01993, EC 3.5.2.3). Catalysed by dihydroorotase: pyrC (HNO52_09790).
4) (S)-Dihydroorotate <=> Orotate. (S)-Dihydroorotate + Quinone <=> Orotate + Hydroquinone (R01868, EC 1.3.5.2). Catalysed by dihydroorotate dehydrogenase: HNO52_07025.
5) Orotate + 5-Phospho-alpha-D-ribose 1-diphosphate <=> Orotidine 5'-phosphate. Orotidine 5'-phosphate + Diphosphate <=> Orotate + 5-Phospho-alpha-D-ribose 1-diphosphate (R01870, EC 2.4.2.10). Catalysed by orotate phosphoribosyltransferase: pyrE (HNO52_20370).
6) Orotidine 5'-phosphate => UMP. Orotidine 5'-phosphate <=> UMP + CO2 (R00965, EC 4.1.1.23). Catalysed by orotidine-5'-phosphate decarboxylase: pyrF (HNO52_12540).

[Further reactions]
3-Ureidopropionate => beta-Alanine. 3-Ureidopropionate + H2O <=> beta-Alanine + CO2 + Ammonia (R00905, EC 3.5.1.6). Catalysed by beta-ureidopropionase / N-carbamoyl-L-amino-acid hydrolase: HNO52_13520.
(R)-3-Ureidoisobutyrate => (R)-3-Amino-2-methylpropanoate. (R)-3-Ureidoisobutyrate + H2O <=> (R)-3-Amino-2-methylpropanoate + CO2 + Ammonia (R04666, EC 3.5.1.6). Catalysed by beta-ureidopropionase / N-carbamoyl-L-amino-acid hydrolase: HNO52_13520.
3-Oxopropanoate => 3-Hydroxypropanoate. 3-Hydroxypropanoate + NADP+ <=> 3-Oxopropanoate + NADPH + H+ (R09289, EC 1.1.1.-). Catalysed by 3-hydroxypropanoate dehydrogenase: HNO52_01385, HNO52_19075.
Uracil => UMP. UMP + Diphosphate <=> Uracil + 5-Phospho-alpha-D-ribose 1-diphosphate (R00966, EC 2.4.2.9). Catalysed by uracil phosphoribosyltransferase: upp (HNO52_09230).
UMP => Uridine. UMP + H2O <=> Uridine + Orthophosphate (R00963, EC 3.1.3.5). Catalysed by 5'/3'-nucleotidase: surE (HNO52_15420).
UMP => Uracil. UMP + H2O <=> Uracil + D-Ribose 5-phosphate (R12955, EC 3.2.2.10). Catalysed by pyrimidine/purine-5'-nucleotide nucleosidase: HNO52_10865.
dUMP => dUDP. ATP + dUMP <=> ADP + dUDP (R02098, EC 2.7.4.9). Catalysed by dTMP kinase: HNO52_07840.
dUMP => Deoxyuridine. dUMP + H2O <=> Deoxyuridine + Orthophosphate (R02102, EC 3.1.3.5). Catalysed by 5'/3'-nucleotidase: surE.
Deoxyuridine <=> Uracil. Deoxyuridine + Orthophosphate <=> Uracil + 2-Deoxy-D-ribose 1-phosphate (R02484, EC 2.4.2.4). Catalysed by thymidine phosphorylase: deoA (HNO52_00750), HNO52_14105.
dTMP => Thymidine. dTMP + H2O <=> Thymidine + Orthophosphate (R01569, EC 3.1.3.5). Catalysed by 5'/3'-nucleotidase: surE.
dTMP => Thymine. dTMP + H2O <=> Thymine + 2-Deoxy-D-ribose 1-phosphate (R12956, EC 3.2.2.10). Catalysed by pyrimidine/purine-5'-nucleotide nucleosidase: HNO52_10865.
Thymidine <=> Thymine + 2-Deoxy-D-ribose 1-phosphate. Thymidine + Orthophosphate <=> Thymine + 2-Deoxy-D-ribose 1-phosphate (R01570, EC 2.4.2.4). Catalysed by thymidine phosphorylase: deoA, HNO52_14105.
dTTP => dTMP. dTTP + H2O <=> dTMP + Diphosphate (R11323, EC 3.6.1.9, 3.6.1.-). Catalysed by nucleoside triphosphate diphosphatase: mazG (HNO52_08125); nucleoside triphosphate pyrophosphatase: maf (HNO52_13455).
UTP => UMP. UTP + H2O <=> UMP + Diphosphate (R00662, EC 3.6.1.9, 3.6.1.-). Catalysed by nucleoside triphosphate diphosphatase: mazG; nucleoside triphosphate pyrophosphatase: maf.
UTP => dUTP. UTP + Formate <=> dUTP + CO2 + H2O (R11635, EC 1.1.98.6). Catalysed by ribonucleoside-triphosphate reductase (formate): HNO52_00785.
CTP => CMP. CTP + H2O <=> CMP + Diphosphate (R00515, EC 3.6.1.9, 3.6.1.-). Catalysed by nucleoside triphosphate diphosphatase: mazG; nucleoside triphosphate pyrophosphatase: maf.
CMP => Cytosine. CMP + H2O <=> Cytosine + D-Ribose 5-phosphate (R00510, EC 3.2.2.10). Catalysed by pyrimidine/purine-5'-nucleotide nucleosidase: HNO52_10865.
Cytosine => Uracil. Cytosine + H2O <=> Uracil + Ammonia (R00974, EC 3.5.4.1). Catalysed by cytosine/creatinine deaminase: HNO52_16935.
CMP => Cytidine. CMP + H2O <=> Cytidine + Orthophosphate (R00511, EC 3.1.3.5). Catalysed by 5'/3'-nucleotidase: surE.
CMP <=> CDP. ATP + CMP <=> ADP + CDP (R00512, EC 2.7.4.25). Catalysed by CMP/dCMP kinase: cmk (HNO52_11780).
dCMP => Deoxycytidine. dCMP + H2O <=> Deoxycytidine + Orthophosphate (R01664, EC 3.1.3.5). Catalysed by 5'/3'-nucleotidase: surE.
dCMP <=> dCDP. ATP + dCMP <=> ADP + dCDP (R01665, EC 2.7.4.25). Catalysed by CMP/dCMP kinase: cmk.
2'-Deoxy-5-hydroxymethylcytidine-5'-diphosphate => 2'-Deoxy-5-hydroxymethylcytidine-5'-triphosphate. 2'-Deoxy-5-hydroxymethylcytidine-5'-diphosphate + ATP <=> 2'-Deoxy-5-hydroxymethylcytidine-5'-triphosphate + ADP (R00139, EC 2.7.4.6). Catalysed by nucleoside-diphosphate kinase: ndk.
Deoxycytidine => Deoxyuridine. Deoxycytidine + H2O <=> Deoxyuridine + Ammonia (R02485, EC 3.5.4.5). Catalysed by cytidine deaminase: cdd (HNO52_00765).
dCTP => dUTP. dCTP + H2O <=> dUTP + Ammonia (R02325, EC 3.5.4.13). Catalysed by dCTP deaminase: HNO52_09100.
Cytidine => Uridine. Cytidine + H2O <=> Uridine + Ammonia (R01878, EC 3.5.4.5). Catalysed by cytidine deaminase: cdd.
CTP => dCTP. CTP + Formate <=> dCTP + CO2 + H2O (R11636, EC 1.1.98.6). Catalysed by ribonucleoside-triphosphate reductase (formate): HNO52_00785.
5-Methylcytosine => Thymine. 5-Methylcytosine + H2O <=> Thymine + Ammonia (R01411, EC 3.5.4.1). Catalysed by cytosine/creatinine deaminase: HNO52_16935.
3'-UMP => Uridine. 3'-UMP + H2O <=> Uridine + Orthophosphate (R01877, EC 3.1.3.6). Catalysed by 5'/3'-nucleotidase: surE.
3'-CMP => Cytidine. 3'-CMP + H2O <=> Cytidine + Orthophosphate (R02370, EC 3.1.3.6). Catalysed by 5'/3'-nucleotidase: surE.

[Modules complete in this genome]
Pyrimidine ribonucleotide biosynthesis, UMP => UDP/UTP,CDP/CTP (M00052)
Deoxyribonucleotide biosynthesis, ADP/GDP/CDP/UDP => dATP/dGTP/dCTP/dUTP (M00053)
Pyrimidine deoxyribonucleotide biosynthesis, UDP => dTTP (M00938)
